Protein lipoylation via endogenous pathway in Strongyloides venezuelensis

Class: Protein modification. Proteins placed by automatic annotation (unreviewed entries).

Sub-pathway: protein N(6)-(lipoyl)lysine from octanoyl-[acyl-carrier-protein]
Step 1 of 2: lipoyl(octanoyl) transferase (EC 2.3.1.181). Genes: A0A0K0F5M7
  octanoyl-[ACP] + L-lysyl-[protein] = N(6)-octanoyl-L-lysyl-[protein] + holo-[ACP] + H(+) [RHEA:17665]
Step 2 of 2: lipoyl synthase (EC 2.8.1.8). Genes: A0A0K0F8F3
  [[Fe-S] cluster scaffold protein carrying a second [4Fe-4S](2+) cluster] + N(6)-octanoyl-L-lysyl-[protein] + 2 oxidized [2Fe-2S]-[ferredoxin] + 2 S-adenosyl-L-methionine + 4 H(+) = [[Fe-S] cluster scaffold protein] + N(6)-[(R)-dihydrolipoyl]-L-lysyl-[protein] + 4 Fe(3+) + 2 hydrogen sulfide + 2 5'-deoxyadenosine + 2 L-methionine + 2 reduced [2Fe-2S]-[ferredoxin] [RHEA:16585]
